NAD(+) biosynthesis in Flavobacterium sangjuense

Class: Cofactor biosynthesis. Proteins placed by automatic annotation (unreviewed entries).

Sub-pathway: quinolinate from L-kynurenine
Step 1 of 3: kynurenine 3-monooxygenase (EC 1.14.13.9). Genes: kmo (GS03_01072, A0A4P7PTK3)
  L-kynurenine + NADPH + O2 + H(+) = 3-hydroxy-L-kynurenine + NADP(+) + H2O [RHEA:20545]
Step 2 of 3: kynureninase (EC 3.7.1.3). Genes: kynU (GS03_01052, A0A4P7PTI4)
  L-kynurenine + H2O = anthranilate + L-alanine + H(+) [RHEA:16813]
  3-hydroxy-L-kynurenine + H2O = 3-hydroxyanthranilate + L-alanine + H(+) [RHEA:25143]
Step 3 of 3: 3-hydroxyanthranilate 3,4-dioxygenase (EC 1.13.11.6). Genes: nbaC (GS03_00520, A0A4P7PRC3)
  3-hydroxyanthranilate + O2 = (2Z,4Z)-2-amino-3-carboxymuconate 6-semialdehyde [RHEA:17953]

Sub-pathway: nicotinate D-ribonucleotide from quinolinate
Step 1 of 1: nicotinate-nucleotide diphosphorylase (carboxylating) (EC 2.4.2.19). Genes: nadC (GS03_01896, A0A4P7PTV2)
  nicotinate beta-D-ribonucleotide + CO2 + diphosphate = quinolinate + 5-phospho-alpha-D-ribose 1-diphosphate + 2 H(+) [RHEA:12733]

Sub-pathway: deamido-NAD(+) from nicotinate D-ribonucleotide
Step 1 of 1: nicotinate-nucleotide adenylyltransferase (EC 2.7.7.18). Genes: nadD (GS03_00541, A0A4P7PR74)
  nicotinate beta-D-ribonucleotide + ATP + H(+) = deamido-NAD(+) + diphosphate [RHEA:22860]

Sub-pathway: NAD(+) from deamido-NAD(+) (ammonia route)
Step 1 of 1: NAD(+) synthase (EC 6.3.1.5). Genes: nadE (GS03_00214, A0A4P7PQR6)
  deamido-NAD(+) + NH4(+) + ATP = AMP + diphosphate + NAD(+) + H(+) [RHEA:21188]
